MapMan bin: Cell cycle organisation > cell cycle control > cyclin-dependent regulation > cyclin activities
Species: Capsicum annuum
Database: MapMan bin assignment (PLAZA 5.0)
Identifier: 13.1.1.1
Parent bin: Cell cycle organisation > cell cycle control > cyclin-dependent regulation
Child terms with annotated genes: Cell cycle organisation > cell cycle control > cyclin-dependent regulation > cyclin activities > cyclin (CYCA) (7); Cell cycle organisation > cell cycle control > cyclin-dependent regulation > cyclin activities > cyclin (SDS) (1); Cell cycle organisation > cell cycle control > cyclin-dependent regulation > cyclin activities > cyclin (CYCB) (8); Cell cycle organisation > cell cycle control > cyclin-dependent regulation > cyclin activities > cyclin (CYCC) (2); Cell cycle organisation > cell cycle control > cyclin-dependent regulation > cyclin activities > cyclin (CYCD) (13); Cell cycle organisation > cell cycle control > cyclin-dependent regulation > cyclin activities > cyclin (CYCH) (1); Cell cycle organisation > cell cycle control > cyclin-dependent regulation > cyclin activities > cyclin (CYCJ) (1); Cell cycle organisation > cell cycle control > cyclin-dependent regulation > cyclin activities > cyclin (CYCP) (5); Cell cycle organisation > cell cycle control > cyclin-dependent regulation > cyclin activities > cyclin (CYCL) (2); Cell cycle organisation > cell cycle control > cyclin-dependent regulation > cyclin activities > cyclin (CYCT) (2)

Cell cycle organisation > cell cycle control > cyclin-dependent regulation > cyclin activities > cyclin (CYCA) (7):
CAN.G1054.6, CAN.G107.43, CAN.G107.45, CAN.G199.59, CAN.G221.1, CAN.G438.44, CAN.G948.1

Cell cycle organisation > cell cycle control > cyclin-dependent regulation > cyclin activities > cyclin (SDS) (1):
CAN.G74.21

Cell cycle organisation > cell cycle control > cyclin-dependent regulation > cyclin activities > cyclin (CYCB) (8):
- CAN.G890.78
- CAN.G960.70
- CAN.G651.5
- CAN.G65.207
- CAN.G128.87
- CAN.G208.21
- CAN.G311.120
- CAN.G354.20

Cell cycle organisation > cell cycle control > cyclin-dependent regulation > cyclin activities > cyclin (CYCC) (2):
- CAN.G1010.1
- CAN.G874.13

Cell cycle organisation > cell cycle control > cyclin-dependent regulation > cyclin activities > cyclin (CYCD) (13):
- CAN.G1341.1
- CAN.G1194.21
- CAN.G1658.5
- CAN.G712.9
- CAN.G1388.7
- CAN.G424.35
- CAN.G991.6
- CAN.G1231.17
- CAN.G370.16
- CAN.G1812.1
- CAN.G7.27
- CAN.G724.16
- CAN.G898.2

Cell cycle organisation > cell cycle control > cyclin-dependent regulation > cyclin activities > cyclin (CYCH) (1):
CAN.G1034.54

Cell cycle organisation > cell cycle control > cyclin-dependent regulation > cyclin activities > cyclin (CYCJ) (1):
CAN.G1812.4

Cell cycle organisation > cell cycle control > cyclin-dependent regulation > cyclin activities > cyclin (CYCP) (5):
CAN.G232.2, CAN.G1585.4, CAN.G899.6, CAN.G921.3, CAN.G1034.4

Cell cycle organisation > cell cycle control > cyclin-dependent regulation > cyclin activities > cyclin (CYCL) (2):
CAN.G134.221, CAN.G389.5

Cell cycle organisation > cell cycle control > cyclin-dependent regulation > cyclin activities > cyclin (CYCT) (2):
CAN.G907.26 CAN.G959.17
